Organism: Kibdelosporangium phytohabitans KLBMP1111, genome GCF_001302585.1 (Actinomycetota); 20 of 21 orthologous groups of one pathway present.

- RpsA, Ribosomal protein S1 (COG0539): AOZ06_RS15160 (WP_054289983.1, 72 aa), AOZ06_RS41270 (WP_054294337.1, 497 aa)
- RpsB, Ribosomal protein S2 (COG0052): AOZ06_RS44650 (WP_054294905.1, 275 aa)
- RpsC, Ribosomal protein S3 (COG0092): AOZ06_RS49745 (WP_054295764.1, 282 aa)
- RpsD, Ribosomal protein S4 or related protein (COG0522): AOZ06_RS49610 (WP_054295746.1, 201 aa)
- RpsE, Ribosomal protein S5 (COG0098): AOZ06_RS49690 (WP_054295757.1, 214 aa)
- RpsF, Ribosomal protein S6 (COG0360): AOZ06_RS52670 (WP_076993701.1, 102 aa)
- RpsG, Ribosomal protein S7 (COG0049): AOZ06_RS49795 (WP_054295772.1, 156 aa)
- RpsH, Ribosomal protein S8 (COG0096): AOZ06_RS49705 (WP_054295760.1, 132 aa)
- RpsI, Ribosomal protein S9 (COG0103): AOZ06_RS49500 (WP_063810256.1, 193 aa)
- RpsJ, Ribosomal protein S10 (COG0051): AOZ06_RS49780 (WP_003938093.1, 101 aa)
- RpsK, Ribosomal protein S11 (COG0100): AOZ06_RS49615 (WP_033384187.1, 134 aa)
- RpsL, Ribosomal protein S12 (COG0048): AOZ06_RS49800 (WP_054295773.1, 124 aa)
- RpsM, Ribosomal protein S13 (COG0099): AOZ06_RS49620 (WP_054295747.1, 126 aa)
- RpsN, Ribosomal protein S14 (COG0199): AOZ06_RS19935 (WP_054296765.1, 101 aa), AOZ06_RS49710 (WP_042182737.1, 61 aa)
- RpsO, Ribosomal protein S15P/S13E (COG0184): AOZ06_RS44155 (WP_054294817.1, 89 aa)
- RpsP, Ribosomal protein S16 (COG0228): AOZ06_RS44755 (WP_054294920.1, 149 aa)
- RpsQ, Ribosomal protein S17 (COG0186): AOZ06_RS49730 (WP_054295763.1, 96 aa)
- RpsR, Ribosomal protein S18 (COG0238): AOZ06_RS05360 (WP_054288404.1, 79 aa), AOZ06_RS52680 (WP_054296255.1, 80 aa)
- RpsS, Ribosomal protein S19 (COG0185): AOZ06_RS49755 (WP_042182725.1, 93 aa)
- RpsT, Ribosomal protein S20 (COG0268): AOZ06_RS11800 (WP_054289474.1, 86 aa)
Not found in this genome: RpsU (COG0828)

Pathway or system: Ribosome 30S subunit.
